Purine metabolism - Prescottella equi
KEGG pathway req00230
Organism: Prescottella equi (Prokaryotes > Bacteria > Actinomycetota > Prescottella)
Projected from a reference pathway through KEGG orthologs, so not all of it need apply to this organism.
Class: Metabolism > Nucleotide metabolism

De novo purine biosynthesis, PRPP + glutamine => IMP (module M00048, complete in this genome)
1) 5-Phospho-alpha-D-ribose 1-diphosphate + L-Glutamine => 5-Phosphoribosylamine. 5-Phosphoribosylamine + Diphosphate + L-Glutamate <=> L-Glutamine + 5-Phospho-alpha-D-ribose 1-diphosphate + H2O (R01072, EC 2.4.2.14). Catalysed by amidophosphoribosyltransferase: purF (REQ_08400).
2) 5-Phosphoribosylamine => 5'-Phosphoribosylglycinamide. ATP + 5-Phosphoribosylamine + Glycine <=> ADP + Orthophosphate + 5'-Phosphoribosylglycinamide (R04144, EC 6.3.4.13). Catalysed by phosphoribosylamine---glycine ligase: purD (REQ_07860).
3) 5'-Phosphoribosylglycinamide => 5'-Phosphoribosyl-N-formylglycinamide. 10-Formyltetrahydrofolate + 5'-Phosphoribosylglycinamide <=> Tetrahydrofolate + 5'-Phosphoribosyl-N-formylglycinamide (R04325, EC 2.1.2.2). Catalysed by phosphoribosylglycinamide formyltransferase 1: purN (REQ_11400). Alternatively: Formate + ATP + 5'-Phosphoribosylglycinamide <=> ADP + Orthophosphate + 5'-Phosphoribosyl-N-formylglycinamide (R06974, EC 6.3.1.21). Catalysed by phosphoribosylglycinamide formyltransferase 2: purT (REQ_39360).
4) 5'-Phosphoribosyl-N-formylglycinamide => 2-(Formamido)-N1-(5'-phosphoribosyl)acetamidine. ATP + 5'-Phosphoribosyl-N-formylglycinamide + L-Glutamine + H2O <=> ADP + Orthophosphate + 2-(Formamido)-N1-(5'-phosphoribosyl)acetamidine + L-Glutamate (R04463, EC 6.3.5.3). Catalysed by phosphoribosylformylglycinamidine synthase subunit PurS: purS (REQ_08260); phosphoribosylformylglycinamidine synthase subunit PurQ / glutaminase: purQ (REQ_08270); phosphoribosylformylglycinamidine synthase subunit PurL: purL (REQ_08350).
5) 2-(Formamido)-N1-(5'-phosphoribosyl)acetamidine => Aminoimidazole ribotide. ATP + 2-(Formamido)-N1-(5'-phosphoribosyl)acetamidine <=> ADP + Orthophosphate + Aminoimidazole ribotide (R04208, EC 6.3.3.1). Catalysed by phosphoribosylformylglycinamidine cyclo-ligase: purM (REQ_08410).
6) Aminoimidazole ribotide => 5-Carboxyamino-1-(5-phospho-D-ribosyl)imidazole. ATP + Aminoimidazole ribotide + HCO3- <=> ADP + Orthophosphate + 5-Carboxyamino-1-(5-phospho-D-ribosyl)imidazole (R07404, EC 6.3.4.18). Catalysed by 5-(carboxyamino)imidazole ribonucleotide synthase: purK (REQ_33770).
7) 5-Carboxyamino-1-(5-phospho-D-ribosyl)imidazole <=> 1-(5-Phospho-D-ribosyl)-5-amino-4-imidazolecarboxylate (R07405, EC 5.4.99.18). Catalysed by 5-(carboxyamino)imidazole ribonucleotide mutase: purE (REQ_33760).
8) 1-(5-Phospho-D-ribosyl)-5-amino-4-imidazolecarboxylate <=> 1-(5'-Phosphoribosyl)-5-amino-4-(N-succinocarboxamide)-imidazole. ATP + 1-(5-Phospho-D-ribosyl)-5-amino-4-imidazolecarboxylate + L-Aspartate <=> ADP + Orthophosphate + 1-(5'-Phosphoribosyl)-5-amino-4-(N-succinocarboxamide)-imidazole (R04591, EC 6.3.2.6). Catalysed by phosphoribosylaminoimidazole-succinocarboxamide synthase: purC (REQ_08080).
9) 1-(5'-Phosphoribosyl)-5-amino-4-(N-succinocarboxamide)-imidazole <=> 1-(5'-Phosphoribosyl)-5-amino-4-imidazolecarboxamide. 1-(5'-Phosphoribosyl)-5-amino-4-(N-succinocarboxamide)-imidazole <=> Fumarate + 1-(5'-Phosphoribosyl)-5-amino-4-imidazolecarboxamide (R04559, EC 4.3.2.2). Catalysed by adenylosuccinate lyase: purB (REQ_07890).
10) 1-(5'-Phosphoribosyl)-5-amino-4-imidazolecarboxamide => 1-(5'-Phosphoribosyl)-5-formamido-4-imidazolecarboxamide. 10-Formyltetrahydrofolate + 1-(5'-Phosphoribosyl)-5-amino-4-imidazolecarboxamide <=> Tetrahydrofolate + 1-(5'-Phosphoribosyl)-5-formamido-4-imidazolecarboxamide (R04560, EC 2.1.2.3). Catalysed by phosphoribosylaminoimidazolecarboxamide formyltransferase / IMP cyclohydrolase: purHJ (REQ_11410).
11) 1-(5'-Phosphoribosyl)-5-formamido-4-imidazolecarboxamide <=> IMP. IMP + H2O <=> 1-(5'-Phosphoribosyl)-5-formamido-4-imidazolecarboxamide (R01127, EC 3.5.4.10). Catalysed by phosphoribosylaminoimidazolecarboxamide formyltransferase / IMP cyclohydrolase: purHJ.

Adenine ribonucleotide degradation, AMP => Urate (module M00958, complete in this genome)
1) AMP => IMP. Reaction R00181. No gene is listed for this step.
2) IMP => Inosine. IMP + H2O <=> Inosine + Orthophosphate (R01126, EC 3.1.3.5). Catalysed by 5'-nucleotidase: REQ_02610; 5'-nucleotidase: nagA (REQ_39260).
3) From the substrate of step 1: AMP => Adenosine. AMP + H2O <=> Adenosine + Orthophosphate (R00183, EC 3.1.3.5). Catalysed by 5'-nucleotidase: REQ_02610; 5'-nucleotidase: nagA.
4) Adenosine => Inosine. Adenosine + H2O <=> Inosine + Ammonia (R01560, EC 3.5.4.4). Catalysed by adenosine deaminase: add (REQ_34300); purine-nucleoside/S-methyl-5'-thioadenosine phosphorylase / adenosine deaminase: REQ_27750.
5) Inosine <=> Hypoxanthine. Inosine + Orthophosphate <=> Hypoxanthine + alpha-D-Ribose 1-phosphate (R01863, EC 2.4.2.1). Catalysed by purine-nucleoside phosphorylase: REQ_34200; purine-nucleoside/S-methyl-5'-thioadenosine phosphorylase / adenosine deaminase: REQ_27750.
6) Hypoxanthine => Xanthine. Hypoxanthine + NAD+ + H2O <=> Xanthine + NADH + H+ (R01768, EC 1.17.1.4). Catalysed by xanthine dehydrogenase YagR molybdenum-binding subunit: REQ_02730; xanthine dehydrogenase YagS FAD-binding subunit: REQ_02740; xanthine dehydrogenase YagT iron-sulfur-binding subunit: REQ_02750.
7) Xanthine => Urate. Xanthine + NAD+ + H2O <=> Urate + NADH + H+ (R02103, EC 1.17.1.4). Catalysed by xanthine dehydrogenase YagR molybdenum-binding subunit: REQ_02730; xanthine dehydrogenase YagS FAD-binding subunit: REQ_02740; xanthine dehydrogenase YagT iron-sulfur-binding subunit: REQ_02750.

Guanine ribonucleotide biosynthesis, IMP => GDP,GTP (module M00050, complete in this genome)
1) IMP => Xanthosine 5'-phosphate. IMP + NAD+ + H2O <=> Xanthosine 5'-phosphate + NADH + H+ (R01130, EC 1.1.1.205). Catalysed by IMP dehydrogenase: REQ_34920, guaB (REQ_34930).
2) Xanthosine 5'-phosphate => GMP. ATP + Xanthosine 5'-phosphate + Ammonia <=> AMP + Diphosphate + GMP (R01230, EC 6.3.5.2). Catalysed by GMP synthase (glutamine-hydrolysing): REQ_34900. Alternatively: ATP + Xanthosine 5'-phosphate + L-Glutamine + H2O <=> AMP + Diphosphate + GMP + L-Glutamate (R01231, EC 6.3.5.2). Catalysed by GMP synthase (glutamine-hydrolysing): REQ_34900.
3) GMP <=> GDP. ATP + GMP <=> ADP + GDP (R00332, EC 2.7.4.8). Catalysed by guanylate kinase: gmK (REQ_21710).
4) GDP <=> GTP. ATP + GDP <=> ADP + GTP (R00330, EC 2.7.4.6). Catalysed by nucleoside-diphosphate kinase: ndkA (REQ_29870).

Adenine ribonucleotide biosynthesis, IMP => ADP,ATP (module M00049, complete in this genome)
1) IMP => N6-(1,2-Dicarboxyethyl)-AMP. GTP + IMP + L-Aspartate <=> GDP + Orthophosphate + N6-(1,2-Dicarboxyethyl)-AMP (R01135, EC 6.3.4.4). Catalysed by adenylosuccinate synthase: purA (REQ_39590).
2) N6-(1,2-Dicarboxyethyl)-AMP => AMP. N6-(1,2-Dicarboxyethyl)-AMP <=> Fumarate + AMP (R01083, EC 4.3.2.2). Catalysed by adenylosuccinate lyase: purB.
3) AMP <=> ADP. ATP + AMP <=> 2 ADP (R00127, EC 2.7.4.3). Catalysed by adenylate kinase: adk (REQ_35650).
4) ADP <=> ATP. ATP + NDP <=> ADP + Nucleoside triphosphate (R00331, EC 2.7.4.6). Catalysed by nucleoside-diphosphate kinase: ndkA.

Deoxyribonucleotide biosynthesis, ADP/GDP/CDP/UDP => dATP/dGTP/dCTP/dUTP (module M00053, complete in this genome)
1) ADP => dADP. dADP + Thioredoxin disulfide + H2O <=> Thioredoxin + ADP (R02017, EC 1.17.4.1). Catalysed by ribonucleoside-diphosphate reductase alpha chain: nrdE (REQ_31950); ribonucleoside-diphosphate reductase beta chain: nrdF (REQ_01470), nrdF (REQ_31940), nrdB (REQ_32860).
2) dADP <=> dATP. ATP + dADP <=> ADP + dATP (R01137, EC 2.7.4.6). Catalysed by nucleoside-diphosphate kinase: ndkA.
3) New starting compound: GDP => dGDP. dGDP + Thioredoxin disulfide + H2O <=> GDP + Thioredoxin (R02019, EC 1.17.4.1). Catalysed by ribonucleoside-diphosphate reductase alpha chain: nrdE; ribonucleoside-diphosphate reductase beta chain: nrdF, nrdB.
4) dGDP <=> dGTP. ATP + dGDP <=> ADP + dGTP (R01857, EC 2.7.4.6). Catalysed by nucleoside-diphosphate kinase: ndkA.
5) New starting compound: CDP => dCDP. dCDP + Thioredoxin disulfide + H2O <=> Thioredoxin + CDP (R02024, EC 1.17.4.1). Catalysed by ribonucleoside-diphosphate reductase alpha chain: nrdE; ribonucleoside-diphosphate reductase beta chain: nrdF, nrdB.
6) dCDP => dCTP. ATP + dCDP <=> ADP + dCTP (R02326, EC 2.7.4.6). Catalysed by nucleoside-diphosphate kinase: ndkA.
7) New starting compound: UDP => dUDP. dUDP + Thioredoxin disulfide + H2O <=> Thioredoxin + UDP (R02018, EC 1.17.4.1). Catalysed by ribonucleoside-diphosphate reductase alpha chain: nrdE; ribonucleoside-diphosphate reductase beta chain: nrdF, nrdB.
8) dUDP => dUTP. ATP + dUDP <=> ADP + dUTP (R02331, EC 2.7.4.6). Catalysed by nucleoside-diphosphate kinase: ndkA.

Guanine ribonucleotide degradation, GMP => Urate (module M00959, complete in this genome)
1) GMP => Guanosine. GMP + H2O <=> Guanosine + Orthophosphate (R01227, EC 3.1.3.5). Catalysed by 5'-nucleotidase: REQ_02610; 5'-nucleotidase: nagA.
2) Guanosine <=> Guanine. Guanosine + Orthophosphate <=> Guanine + alpha-D-Ribose 1-phosphate (R02147, EC 2.4.2.1). Catalysed by purine-nucleoside phosphorylase: REQ_34200; purine-nucleoside/S-methyl-5'-thioadenosine phosphorylase / adenosine deaminase: REQ_27750.
3) Guanine => Xanthine. Guanine + H2O <=> Xanthine + Ammonia (R01676, EC 3.5.4.3). Catalysed by guanine deaminase: REQ_23010.
4) Xanthine => Urate. Reaction R02103 (REQ_02730, REQ_02740, REQ_02750), as in step 7 of module M00958.

Further reactions
* 5-Hydroxy-2-oxo-4-ureido-2,5-dihydro-1H-imidazole-5-carboxylate => (S)-Allantoin. 5-Hydroxy-2-oxo-4-ureido-2,5-dihydro-1H-imidazole-5-carboxylate <=> (S)-Allantoin + CO2 (R06604, EC 4.1.1.97). Catalysed by 2-oxo-4-hydroxy-4-carboxy-5-ureidoimidazoline decarboxylase: REQ_05690.
* D-Ribose 5-phosphate => 5-Phospho-alpha-D-ribose 1-diphosphate. ATP + D-Ribose 5-phosphate <=> AMP + 5-Phospho-alpha-D-ribose 1-diphosphate (R01049, EC 2.7.6.1). Catalysed by ribose-phosphate pyrophosphokinase: prsA (REQ_12530).
* 1-(5'-Phosphoribosyl)-5-amino-4-imidazolecarboxamide <=> 5-Amino-4-imidazolecarboxyamide. 1-(5'-Phosphoribosyl)-5-amino-4-imidazolecarboxamide + Diphosphate <=> 5-Amino-4-imidazolecarboxyamide + 5-Phospho-alpha-D-ribose 1-diphosphate (R04378, EC 2.4.2.7). Catalysed by adenine phosphoribosyltransferase: REQ_20930.
* Adenine => Hypoxanthine. Adenine + H2O <=> Hypoxanthine + Ammonia (R01244, EC 3.5.4.2). Catalysed by adenine deaminase: REQ_14870.
* Hypoxanthine => IMP. IMP + Diphosphate <=> Hypoxanthine + 5-Phospho-alpha-D-ribose 1-diphosphate (R01132, EC 2.4.2.8). Catalysed by hypoxanthine phosphoribosyltransferase: hpt (REQ_05810).
* Adenine <=> Deoxyadenosine. Deoxyadenosine + Orthophosphate <=> Adenine + 2-Deoxy-D-ribose 1-phosphate (R02557, EC 2.4.2.1). Catalysed by purine-nucleoside phosphorylase: REQ_34200.
* dAMP <=> dADP. ATP + dAMP <=> ADP + dADP (R01547, EC 2.7.4.3). Catalysed by adenylate kinase: adk.
* dAMP <=> Deoxyadenosine. dAMP + H2O <=> Deoxyadenosine + Orthophosphate (R02088, EC 3.1.3.5). Catalysed by 5'-nucleotidase: REQ_02610; 5'-nucleotidase: nagA.
* Deoxyadenosine => Deoxyinosine. Deoxyadenosine + H2O <=> Deoxyinosine + Ammonia (R02556, EC 3.5.4.4). Catalysed by adenosine deaminase: add.
* Deoxyinosine <=> Hypoxanthine. Deoxyinosine + Orthophosphate <=> Hypoxanthine + 2-Deoxy-D-ribose 1-phosphate (R02748, EC 2.4.2.1). Catalysed by purine-nucleoside phosphorylase: REQ_34200.
* AMP <=> Adenine. AMP + Diphosphate <=> Adenine + 5-Phospho-alpha-D-ribose 1-diphosphate (R00190, EC 2.4.2.7). Catalysed by adenine phosphoribosyltransferase: REQ_20930.
* Inosine => Hypoxanthine. Inosine + H2O <=> Hypoxanthine + D-Ribose (R01770, EC 3.2.2.1). Catalysed by purine nucleosidase: REQ_22710.
* Adenosine <=> AMP. ATP + Adenosine <=> ADP + AMP (R00185, EC 2.7.1.20). Catalysed by adenosine kinase: REQ_28310.
* Adenosine => Adenine. Adenosine + H2O <=> Adenine + D-Ribose (R01245, EC 3.2.2.1). Catalysed by purine nucleosidase: REQ_22710.
* Adenosine <=> Adenine. Adenosine + Orthophosphate <=> Adenine + alpha-D-Ribose 1-phosphate (R01561, EC 2.4.2.1). Catalysed by purine-nucleoside phosphorylase: REQ_34200; purine-nucleoside/S-methyl-5'-thioadenosine phosphorylase / adenosine deaminase: REQ_27750.
* Xanthine => Xanthosine 5'-phosphate. Xanthosine 5'-phosphate + Diphosphate <=> Xanthine + 5-Phospho-alpha-D-ribose 1-diphosphate (R02142, EC 2.4.2.8). Catalysed by hypoxanthine phosphoribosyltransferase: hpt.
* Xanthosine 5'-phosphate => Xanthosine. Xanthosine 5'-phosphate + H2O <=> Xanthosine + Orthophosphate (R02719, EC 3.1.3.5). Catalysed by 5'-nucleotidase: REQ_02610; 5'-nucleotidase: nagA.
* Xanthosine => Xanthine. Xanthosine + H2O <=> Xanthine + D-Ribose (R02143, EC 3.2.2.1). Catalysed by purine nucleosidase: REQ_22710.
* Xanthosine <=> Xanthine. Xanthosine + Orthophosphate <=> Xanthine + alpha-D-Ribose 1-phosphate (R02297, EC 2.4.2.1). Catalysed by purine-nucleoside phosphorylase: REQ_34200.
* Urea => HCO3- + Ammonia. Urea + 2 H2O <=> HCO3- + 2 Ammonia (R13420, EC 3.5.1.5). Catalysed by urease subunit alpha: ureC (REQ_45390); urease subunit gamma: ureA (REQ_45410).
* ADP => P1,P4-Bis(5'-adenosyl)tetraphosphate. ADP + ATP <=> Orthophosphate + P1,P4-Bis(5'-adenosyl)tetraphosphate (R00126, EC 2.7.7.53). Catalysed by ATP adenylyltransferase: REQ_20760.
* ATP => AMP. ATP + H2O <=> AMP + Diphosphate (R00087, EC 3.6.1.9). Catalysed by nucleoside triphosphate diphosphatase: REQ_12570.
* ATP => 3',5'-Cyclic AMP. ATP <=> 3',5'-Cyclic AMP + Diphosphate (R00089, EC 4.6.1.1). Catalysed by adenylate cyclase: REQ_38960, REQ_41370, REQ_43040.
* GMP => IMP. IMP + Ammonia + NADP+ <=> GMP + NADPH + H+ (R01134, EC 1.7.1.7). Catalysed by GMP reductase: guaB1 (REQ_24270).
* Guanosine => Guanine. Guanosine + H2O <=> Guanine + D-Ribose (R01677, EC 3.2.2.1). Catalysed by purine nucleosidase: REQ_22710.
* Guanine => GMP. GMP + Diphosphate <=> Guanine + 5-Phospho-alpha-D-ribose 1-diphosphate (R01229, EC 2.4.2.8). Catalysed by hypoxanthine phosphoribosyltransferase: hpt.
* dGTP => dGMP. dGTP + H2O <=> dGMP + Diphosphate (R01855, EC 3.6.1.-). Catalysed by XTP/dITP diphosphohydrolase: REQ_17910.
* dGMP <=> Deoxyguanosine. dGMP + H2O <=> Deoxyguanosine + Orthophosphate (R01968, EC 3.1.3.5). Catalysed by 5'-nucleotidase: REQ_02610; 5'-nucleotidase: nagA.
* dGMP <=> dGDP. ATP + dGMP <=> ADP + dGDP (R02090, EC 2.7.4.8). Catalysed by guanylate kinase: gmK.
* N6-Succino-2-amino-2'-deoxyadenylate => dZMP. N6-Succino-2-amino-2'-deoxyadenylate <=> dZMP + Fumarate (R12851, EC 4.3.2.2). Catalysed by adenylosuccinate lyase: purB.
* dZMP => dZDP. dZMP + ATP <=> dZDP + ADP (R12852, EC 2.7.4.8). Catalysed by guanylate kinase: gmK.
* dZDP => dZTP. dZDP + ATP <=> dZTP + ADP (R12853, EC 2.7.4.6). Catalysed by nucleoside-diphosphate kinase: ndkA.
* Deoxyguanosine <=> Guanine. Deoxyguanosine + Orthophosphate <=> Guanine + 2-Deoxy-D-ribose 1-phosphate (R01969, EC 2.4.2.1). Catalysed by purine-nucleoside phosphorylase: REQ_34200.
* dGTP => Deoxyguanosine. dGTP + H2O <=> Deoxyguanosine + Triphosphate (R01856, EC 3.1.5.1). Catalysed by dGTPase: REQ_29080.
* GTP => GMP. GTP + H2O <=> GMP + Diphosphate (R00426, EC 3.6.1.9). Catalysed by nucleoside triphosphate diphosphatase: REQ_12570.
* GTP => Guanosine 3'-diphosphate 5'-triphosphate. ATP + GTP <=> AMP + Guanosine 3'-diphosphate 5'-triphosphate (R00429, EC 2.7.6.5). Catalysed by GTP diphosphokinase / guanosine-3',5'-bis(diphosphate) 3'-diphosphatase: REQ_20940; GTP pyrophosphokinase: REQ_38470.
* Guanosine 3'-diphosphate 5'-triphosphate <=> Guanosine 3',5'-bis(diphosphate). Guanosine 3'-diphosphate 5'-triphosphate + H2O <=> Guanosine 3',5'-bis(diphosphate) + Orthophosphate (R03409, EC 3.6.1.11, 3.6.1.40). Catalysed by exopolyphosphatase / guanosine-5'-triphosphate,3'-diphosphate pyrophosphatase: REQ_12660, REQ_37770.
* Guanosine 3',5'-bis(diphosphate) <=> GDP. Guanosine 3',5'-bis(diphosphate) + H2O <=> GDP + Diphosphate (R00336, EC 3.1.7.2). Catalysed by GTP diphosphokinase / guanosine-3',5'-bis(diphosphate) 3'-diphosphatase: REQ_20940.
* GTP => 3',5'-Cyclic GMP. GTP <=> 3',5'-Cyclic GMP + Diphosphate (R00434, EC 4.6.1.1). Catalysed by adenylate cyclase: REQ_38960, REQ_41370, REQ_43040.
* IDP <=> ITP. ATP + IDP <=> ADP + ITP (R00722, EC 2.7.4.6). Catalysed by nucleoside-diphosphate kinase: ndkA.
* ITP => IMP. ITP + H2O <=> IMP + Diphosphate (R00720, EC 3.6.1.66). Catalysed by XTP/dITP diphosphohydrolase: REQ_17910; nucleoside triphosphate diphosphatase: REQ_12570.
* alpha-D-Ribose 1-phosphate <=> D-Ribose 5-phosphate (R01057, EC 5.4.2.2). Catalysed by phosphoglucomutase: pgm (REQ_32340).
* XTP => Xanthosine 5'-phosphate. XTP + H2O <=> Xanthosine 5'-phosphate + Diphosphate (R02720, EC 3.6.1.66). Catalysed by XTP/dITP diphosphohydrolase: REQ_17910.
* dIDP <=> dITP. ATP + dIDP <=> ADP + dITP (R03530, EC 2.7.4.6). Catalysed by nucleoside-diphosphate kinase: ndkA.
* dITP => 2'-Deoxyinosine 5'-phosphate. dITP + H2O <=> 2'-Deoxyinosine 5'-phosphate + Diphosphate (R03531, EC 3.6.1.66). Catalysed by XTP/dITP diphosphohydrolase: REQ_17910.
* Sulfate => Adenylyl sulfate. ATP + Sulfate <=> Diphosphate + Adenylyl sulfate (R00529, EC 2.7.7.4). Catalysed by bifunctional enzyme CysN/CysC: cysNC (REQ_02250), cysNC (REQ_17330); sulfate adenylyltransferase subunit 1: cysN (REQ_29400); sulfate adenylyltransferase subunit 2: cysD (REQ_02240), cysD (REQ_17320), cysD (REQ_29390).
* Adenylyl sulfate => 3'-Phosphoadenylyl sulfate. ATP + Adenylyl sulfate <=> ADP + 3'-Phosphoadenylyl sulfate (R00509, EC 2.7.1.25). Catalysed by bifunctional enzyme CysN/CysC: cysNC.
* Adenylyl sulfate => P1,P4-Bis(5'-adenosyl)tetraphosphate. Adenylyl sulfate + ATP <=> Sulfate + P1,P4-Bis(5'-adenosyl)tetraphosphate (R01618, EC 2.7.7.53). Catalysed by ATP adenylyltransferase: REQ_20760.

Compounds on the reference map, across all species
ATP; ADP; CO2; Ammonia; AMP; GDP; Glycine; DNA; GTP; RNA; Glyoxylate; 3'-Phosphoadenylyl sulfate; Adenosine 3',5'-bisphosphate; Sulfate; L-Glutamine; ITP; Urea; IDP; D-Ribose 5-phosphate; 5-Phospho-alpha-D-ribose 1-diphosphate; IMP; dATP; GMP; Adenine; Carbamoyl phosphate; dADP; Oxalate; Adenosine; Adenylyl sulfate; Guanine; Hypoxanthine; dGTP; HCO3-; Inosine; ADP-ribose; Deoxyguanosine; dAMP; dGDP; dGMP; Urate; Xanthine; Guanosine; Allantoate; Deoxyadenosine; 3',5'-Cyclic AMP; (S)-Ureidoglycolate; alpha-D-Ribose 1-phosphate; Xanthosine 5'-phosphate; XTP; Oxalureate; 3',5'-Cyclic GMP; Guanosine 3',5'-bis(diphosphate); P1,P4-Bis(5'-adenosyl)tetraphosphate; P1,P4-Bis(5'-guanosyl) tetraphosphate; dIDP; dITP; 3'-AMP; Oxamate; Xanthosine; (S)-Ureidoglycine; (R)(-)-Allantoin; (S)-Allantoin; 2',3'-Cyclic AMP; N-Formiminoglycine; 5-Phosphoribosylamine; Aminoimidazole ribotide; Adenosine tetraphosphate; Inosine 5'-tetraphosphate; N6-(1,2-Dicarboxyethyl)-AMP; 5'-Phosphoribosylglycinamide; 5-Amino-4-imidazolecarboxyamide; 5'-Phosphoribosyl-N-formylglycinamide; P1,P4-Bis(5'-xanthosyl) tetraphosphate; Guanosine 3'-diphosphate 5'-triphosphate; 2-(Formamido)-N1-(5'-phosphoribosyl)acetamidine; 1-(5'-Phosphoribosyl)-5-amino-4-imidazolecarboxamide; 1-(5'-Phosphoribosyl)-5-formamido-4-imidazolecarboxamide; 1-(5-Phospho-D-ribosyl)-5-amino-4-imidazolecarboxylate; 1-(5'-Phosphoribosyl)-5-amino-4-(N-succinocarboxamide)-imidazole; 5-Aminoimidazole; Deoxyinosine; Urate-3-ribonucleoside; 5-Ureido-4-imidazole carboxylate; 5-Amino-4-imidazole carboxylate; Acetyl adenylate; Guanosine 3'-phosphate; 2',3'-Cyclic GMP; Imidazolone; 2'-Deoxyinosine 5'-phosphate; P1,P3-Bis(5'-adenosyl) triphosphate; 5'-Benzoylphosphoadenosine; 5'-Butyrylphosphoinosine; 5-Hydroxyisourate; 5-Hydroxy-2-oxo-4-ureido-2,5-dihydro-1H-imidazole-5-carboxylate; 5-Carboxyamino-1-(5-phospho-D-ribosyl)imidazole; N6-Succino-2-amino-2'-deoxyadenylate; dZMP; dZDP; dZTP; 8-Hydroxyadenine; 2,8-Dihydroxyadenine

Modules complete in this genome
* De novo purine biosynthesis, PRPP + glutamine => IMP (M00048)
* Adenine ribonucleotide biosynthesis, IMP => ADP,ATP (M00049)
* Guanine ribonucleotide biosynthesis, IMP => GDP,GTP (M00050)
* Deoxyribonucleotide biosynthesis, ADP/GDP/CDP/UDP => dATP/dGTP/dCTP/dUTP (M00053)
* PRPP biosynthesis, ribose-5P => PRPP (M00005)
* Guanine ribonucleotide degradation, GMP => Urate (M00959)
* Adenine ribonucleotide degradation, AMP => Urate (M00958)

Related pathways
* Pentose phosphate pathway; Arginine biosynthesis; Alanine, aspartate and glutamate metabolism; Glycine, serine and threonine metabolism; Histidine metabolism; Glyoxylate and dicarboxylate metabolism; Thiamine metabolism; Riboflavin metabolism; Folate biosynthesis
